Carbohydrate metabolism > starch metabolism > degradation > dephosphorylation
Secale cereale, MapMan bin assignment (PLAZA 5.0)

Identifier: 3.2.3.2
Parent bin: Carbohydrate metabolism > starch metabolism > degradation
Child terms with annotated genes: Carbohydrate metabolism > starch metabolism > degradation > dephosphorylation > phosphoglucan phosphatase (SEX4) (2); Carbohydrate metabolism > starch metabolism > degradation > dephosphorylation > phosphoglucan phosphatase (LSF2) (1); Carbohydrate metabolism > starch metabolism > degradation > dephosphorylation > alpha-amylase-binding scaffold protein (LSF1) (1)

Carbohydrate metabolism > starch metabolism > degradation > dephosphorylation > phosphoglucan phosphatase (SEX4) (2):
GWHGASIY030171, GWHGASIY042981

Carbohydrate metabolism > starch metabolism > degradation > dephosphorylation > phosphoglucan phosphatase (LSF2) (1):
- GWHGASIY025499

Carbohydrate metabolism > starch metabolism > degradation > dephosphorylation > alpha-amylase-binding scaffold protein (LSF1) (1):
GWHGASIY005528
